# Bacterial secretion system - Rhizobium lusitanum
KEGG pathway rls03070
Organism: Rhizobium lusitanum (Prokaryotes > Bacteria > Alphaproteobacteria > Rhizobium)
Projected from a reference pathway through KEGG orthologs, so not all of it need apply to this organism.
Class: Environmental Information Processing > Membrane transport

## Genes
* gspD (HB780_12640): type II secretion system secretin GspD [K02453]
* HB780_12670: type II secretion system F family protein [K02455]
* gspG (HB780_12650): type II secretion system major pseudopilin GspG [K02456]
* HB780_12665: prepilin-type N-terminal cleavage/methylation domain-containing protein [K02457]
* HB780_12660: type II secretion system protein [K02458]
* HB780_12655: prepilin-type N-terminal cleavage/methylation domain-containing protein [K02459]
* HB780_12680: hypothetical protein [K02460]
* HB780_12695: pilus assembly protein PilN [K02461]
* HB780_12690: general secretion pathway protein GspM [K02462]
* HB780_12675: type II/IV secretion system protein [K02454; EC 7.4.2.8]
* HB780_14990: protein translocase subunit SecDF [K12257]
* secD (HB780_28845): protein translocase subunit SecD [K12257]
* secE (HB780_14090): preprotein translocase subunit SecE [K03073]
* secY (HB780_14260): preprotein translocase subunit SecY [K03076]
* yajC (HB780_14985): preprotein translocase subunit YajC [K03210]
* yidC (HB780_28325): membrane protein insertase YidC [K03217]
* secA (HB780_23135): preprotein translocase subunit SecA [K03070; EC 7.4.2.8]
* secB (HB780_25855): protein-export chaperone SecB [K03071]
* ffh (HB780_24155): signal recognition particle protein [K03106; EC 3.6.5.4]
* tatB (HB780_14950): twin-arginine translocase subunit TatB [K03117]
* tatC (HB780_14955): twin-arginine translocase subunit TatC [K03118]
* HB780_01940: TrbC/VirB2 family protein [K03197]
* HB780_01980: TrbG/VirB9 family P-type conjugative transfer protein [K03204]
* HB780_01970: type IV secretion system protein [K03201]
* HB780_01975: type IV secretion system protein [K03203]
* HB780_01985: TrbI/VirB10 family protein [K03195]
* HB780_01950: VirB4 family type IV secretion/conjugal transfer ATPase [K03199; EC 7.4.2.8]
* virB11 (HB780_01990): P-type DNA transfer ATPase VirB11 [K03196; EC 7.4.2.8]
* traG (HB780_01180): Ti-type conjugative transfer system protein TraG [K03205; EC 7.4.2.8]
